TCA cycle in Sagittula P11

Genome GCF_002814095.1 (Alphaproteobacteria); 13 of 16 orthologous groups present.

- GltA, Citrate synthase (COG0372; EC 2.3.3.16): CDO87_RS14820 (WP_100929487.1, 254 aa), CDO87_RS22030 (WP_100930773.1, 431 aa), CDO87_RS24255 (WP_027264396.1, 264 aa), CDO87_RS24390 (WP_036051583.1, 272 aa)
- AcnA, Aconitase A (COG1048; EC 4.2.1.3): CDO87_RS18480 (WP_100930144.1, 929 aa)
- Icd, Isocitrate dehydrogenase (COG0538; EC 1.1.1.42): CDO87_RS21420 (WP_100930661.1, 404 aa)
- IcdM, Isocitrate dehydrogenase (COG2838; EC 1.1.1.42): CDO87_RS07305 (WP_100928174.1, 734 aa)
- LeuB, Isocitrate dehydrogenase (COG0473; EC 1.1.1.42): CDO87_RS09690 (WP_100928585.1, 367 aa)
- SucA, 2-oxoglutarate dehydrogenase complex, dehydrogenase (E1) component (COG0567; EC 1.2.4.2): CDO87_RS04440 (WP_100927652.1, 988 aa)
- SucD, Succinyl-CoA synthetase, alpha subunit (COG0074; EC 6.2.1.5): CDO87_RS04425 (WP_100927649.1, 295 aa), CDO87_RS15520 (WP_100929618.1, 298 aa)
- SucC, Succinyl-CoA synthetase, beta subunit (COG0045; EC 6.2.1.5): CDO87_RS04415 (WP_100927647.1, 397 aa), CDO87_RS15515 (WP_100929617.1, 393 aa)
- SdhA, Succinate dehydrogenase, flavoprotein subunit (COG1053; EC 1.3.5.1): CDO87_RS04360 (WP_100927637.1, 600 aa), CDO87_RS19290 (WP_100930281.1, 464 aa), CDO87_RS22995 (WP_100931245.1, 559 aa), CDO87_RS23250 (WP_100931288.1, 553 aa)
- SdhB/FrdB, Succinate dehydrogenase, Fe-S protein subunit (COG0479; EC 1.3.5.1): CDO87_RS04345 (WP_100927634.1, 259 aa)
- FumC, Fumarase hydratase, class II (COG0114; EC 4.2.1.2): CDO87_RS20680 (WP_100930532.1, 464 aa)
- Mdh, Malate dehydrogenase (COG0039; EC 1.1.1.37): CDO87_RS04405 (WP_100927645.1, 320 aa), CDO87_RS11850 (WP_100928965.1, 309 aa)
- AllD, Malate dehydrogenase (COG2055; EC 1.1.1.37): CDO87_RS15285 (WP_100929576.1, 335 aa)
Not found in this genome: AcnB (COG1049), TtdA (COG1951), FumA (COG1838)
